Organism: Trifolium pratense
Source: PlantRegMap
Method: promoter scan with the factor's binding motif, no further support

Genes with the motif in their promoter (997):
Tp57577_TGAC_v2_gene20883, Tp57577_TGAC_v2_gene668, Tp57577_TGAC_v2_gene30145, Tp57577_TGAC_v2_gene12186, Tp57577_TGAC_v2_gene32629, Tp57577_TGAC_v2_gene13758, Tp57577_TGAC_v2_gene6613, Tp57577_TGAC_v2_gene17807, Tp57577_TGAC_v2_gene35643, Tp57577_TGAC_v2_gene18184, Tp57577_TGAC_v2_gene31218, Tp57577_TGAC_v2_gene32738, Tp57577_TGAC_v2_gene14393, Tp57577_TGAC_v2_gene2389, Tp57577_TGAC_v2_gene9234, Tp57577_TGAC_v2_gene5929, Tp57577_TGAC_v2_gene2276, Tp57577_TGAC_v2_gene8757, Tp57577_TGAC_v2_gene32384, Tp57577_TGAC_v2_gene3237, Tp57577_TGAC_v2_gene14867, Tp57577_TGAC_v2_gene19430, Tp57577_TGAC_v2_gene33976, Tp57577_TGAC_v2_gene5930, Tp57577_TGAC_v2_gene26313,
Tp57577_TGAC_v2_gene40564, Tp57577_TGAC_v2_gene16739, Tp57577_TGAC_v2_gene9353, Tp57577_TGAC_v2_gene20, Tp57577_TGAC_v2_gene20669, Tp57577_TGAC_v2_gene8987, Tp57577_TGAC_v2_gene12143, Tp57577_TGAC_v2_gene31691, Tp57577_TGAC_v2_gene23401, Tp57577_TGAC_v2_gene1970, Tp57577_TGAC_v2_gene16036, Tp57577_TGAC_v2_gene6019, Tp57577_TGAC_v2_gene34658, Tp57577_TGAC_v2_gene32209, Tp57577_TGAC_v2_gene40604, Tp57577_TGAC_v2_gene12232, Tp57577_TGAC_v2_gene1947, Tp57577_TGAC_v2_gene26137, Tp57577_TGAC_v2_gene36521, Tp57577_TGAC_v2_gene14404, Tp57577_TGAC_v2_gene2900, Tp57577_TGAC_v2_gene30356, Tp57577_TGAC_v2_gene35690, Tp57577_TGAC_v2_gene25539, Tp57577_TGAC_v2_gene12984,
Tp57577_TGAC_v2_gene16285, Tp57577_TGAC_v2_gene20832, Tp57577_TGAC_v2_gene11335, Tp57577_TGAC_v2_gene17518, Tp57577_TGAC_v2_gene34564, Tp57577_TGAC_v2_gene18300, Tp57577_TGAC_v2_gene6764, Tp57577_TGAC_v2_gene37687, Tp57577_TGAC_v2_gene14261, Tp57577_TGAC_v2_gene21756, Tp57577_TGAC_v2_gene19877, Tp57577_TGAC_v2_gene39802, Tp57577_TGAC_v2_gene30839, Tp57577_TGAC_v2_gene17848, Tp57577_TGAC_v2_gene17580, Tp57577_TGAC_v2_gene21672, Tp57577_TGAC_v2_gene33974, Tp57577_TGAC_v2_gene7503, Tp57577_TGAC_v2_gene35240, Tp57577_TGAC_v2_gene39721, Tp57577_TGAC_v2_gene37561, Tp57577_TGAC_v2_gene34624, Tp57577_TGAC_v2_gene15225, Tp57577_TGAC_v2_gene2864, Tp57577_TGAC_v2_gene38185,
Tp57577_TGAC_v2_gene39979, Tp57577_TGAC_v2_gene29842, Tp57577_TGAC_v2_gene16421, Tp57577_TGAC_v2_gene10234, Tp57577_TGAC_v2_gene8027, Tp57577_TGAC_v2_gene28571, Tp57577_TGAC_v2_gene35720, Tp57577_TGAC_v2_gene3201, Tp57577_TGAC_v2_gene14012, Tp57577_TGAC_v2_gene6800, Tp57577_TGAC_v2_gene3608, Tp57577_TGAC_v2_gene6123, Tp57577_TGAC_v2_gene8496, Tp57577_TGAC_v2_gene1126, Tp57577_TGAC_v2_gene6593, Tp57577_TGAC_v2_gene28764, Tp57577_TGAC_v2_gene2167, Tp57577_TGAC_v2_gene28793, Tp57577_TGAC_v2_gene30929, Tp57577_TGAC_v2_gene7604, Tp57577_TGAC_v2_gene13560, Tp57577_TGAC_v2_gene34208, Tp57577_TGAC_v2_gene17104, Tp57577_TGAC_v2_gene34526, Tp57577_TGAC_v2_gene17997,
Tp57577_TGAC_v2_gene10311, Tp57577_TGAC_v2_gene1991, Tp57577_TGAC_v2_gene6175, Tp57577_TGAC_v2_gene5473, Tp57577_TGAC_v2_gene25765, Tp57577_TGAC_v2_gene37537, Tp57577_TGAC_v2_gene20630, Tp57577_TGAC_v2_gene6444, Tp57577_TGAC_v2_gene27815, Tp57577_TGAC_v2_gene9623, Tp57577_TGAC_v2_gene28262, Tp57577_TGAC_v2_gene15510, Tp57577_TGAC_v2_gene13387, Tp57577_TGAC_v2_gene32583, Tp57577_TGAC_v2_gene37835, Tp57577_TGAC_v2_gene11112, Tp57577_TGAC_v2_gene28716, Tp57577_TGAC_v2_gene1985, Tp57577_TGAC_v2_gene30725, Tp57577_TGAC_v2_gene11906, Tp57577_TGAC_v2_gene30967, Tp57577_TGAC_v2_gene5096, Tp57577_TGAC_v2_gene10888, Tp57577_TGAC_v2_gene33430, Tp57577_TGAC_v2_gene32221,
Tp57577_TGAC_v2_gene32768, Tp57577_TGAC_v2_gene17018, Tp57577_TGAC_v2_gene36327, Tp57577_TGAC_v2_gene3001, Tp57577_TGAC_v2_gene20949, Tp57577_TGAC_v2_gene32448, Tp57577_TGAC_v2_gene36895, Tp57577_TGAC_v2_gene19440, Tp57577_TGAC_v2_gene36886, Tp57577_TGAC_v2_gene514, Tp57577_TGAC_v2_gene1893, Tp57577_TGAC_v2_gene15502, Tp57577_TGAC_v2_gene492, Tp57577_TGAC_v2_gene12359, Tp57577_TGAC_v2_gene1550, Tp57577_TGAC_v2_gene5954, Tp57577_TGAC_v2_gene37654, Tp57577_TGAC_v2_gene115, Tp57577_TGAC_v2_gene15545, Tp57577_TGAC_v2_gene10567, Tp57577_TGAC_v2_gene9237, Tp57577_TGAC_v2_gene24804, Tp57577_TGAC_v2_gene7986, Tp57577_TGAC_v2_gene34718, Tp57577_TGAC_v2_gene30007,
Tp57577_TGAC_v2_gene4438, Tp57577_TGAC_v2_gene38913, Tp57577_TGAC_v2_gene8992, Tp57577_TGAC_v2_gene19732, Tp57577_TGAC_v2_gene12235, Tp57577_TGAC_v2_gene29412, Tp57577_TGAC_v2_gene19322, Tp57577_TGAC_v2_gene18724, Tp57577_TGAC_v2_gene16615, Tp57577_TGAC_v2_gene35879, Tp57577_TGAC_v2_gene20782, Tp57577_TGAC_v2_gene33587, Tp57577_TGAC_v2_gene34198, Tp57577_TGAC_v2_gene37402, Tp57577_TGAC_v2_gene19715, Tp57577_TGAC_v2_gene12187, Tp57577_TGAC_v2_gene13145, Tp57577_TGAC_v2_gene33903, Tp57577_TGAC_v2_gene4385, Tp57577_TGAC_v2_gene12224, Tp57577_TGAC_v2_gene30901, Tp57577_TGAC_v2_gene11348, Tp57577_TGAC_v2_gene4461, Tp57577_TGAC_v2_gene28779, Tp57577_TGAC_v2_gene16255,
Tp57577_TGAC_v2_gene28421, Tp57577_TGAC_v2_gene19742, Tp57577_TGAC_v2_gene19958, Tp57577_TGAC_v2_gene6500, Tp57577_TGAC_v2_gene5340, Tp57577_TGAC_v2_gene29119, Tp57577_TGAC_v2_gene3341, Tp57577_TGAC_v2_gene25917, Tp57577_TGAC_v2_gene36761, Tp57577_TGAC_v2_gene26790, Tp57577_TGAC_v2_gene21263, Tp57577_TGAC_v2_gene7838, Tp57577_TGAC_v2_gene5824, Tp57577_TGAC_v2_gene22230, Tp57577_TGAC_v2_gene33310, Tp57577_TGAC_v2_gene14093, Tp57577_TGAC_v2_gene18848, Tp57577_TGAC_v2_gene4748, Tp57577_TGAC_v2_gene5150, Tp57577_TGAC_v2_gene13386, Tp57577_TGAC_v2_gene40394, Tp57577_TGAC_v2_gene20321, Tp57577_TGAC_v2_gene3010, Tp57577_TGAC_v2_gene34732, Tp57577_TGAC_v2_gene5939,
Tp57577_TGAC_v2_gene14824, Tp57577_TGAC_v2_gene15917, Tp57577_TGAC_v2_gene28994, Tp57577_TGAC_v2_gene21978, Tp57577_TGAC_v2_gene17906, Tp57577_TGAC_v2_gene37021, Tp57577_TGAC_v2_gene9703, Tp57577_TGAC_v2_gene25266, Tp57577_TGAC_v2_gene24377, Tp57577_TGAC_v2_gene9612, Tp57577_TGAC_v2_gene30156, Tp57577_TGAC_v2_gene16394, Tp57577_TGAC_v2_gene38560, Tp57577_TGAC_v2_gene34183, Tp57577_TGAC_v2_gene38759, Tp57577_TGAC_v2_gene25367, Tp57577_TGAC_v2_gene34271, Tp57577_TGAC_v2_gene39653, Tp57577_TGAC_v2_gene29521, Tp57577_TGAC_v2_gene40168, Tp57577_TGAC_v2_gene7361, Tp57577_TGAC_v2_gene23863, Tp57577_TGAC_v2_gene19956, Tp57577_TGAC_v2_gene37377, Tp57577_TGAC_v2_gene31562,
Tp57577_TGAC_v2_gene19012, Tp57577_TGAC_v2_gene24285, Tp57577_TGAC_v2_gene18459, Tp57577_TGAC_v2_gene30409, Tp57577_TGAC_v2_gene14302, Tp57577_TGAC_v2_gene20077, Tp57577_TGAC_v2_gene24692, Tp57577_TGAC_v2_gene6473, Tp57577_TGAC_v2_gene30485, Tp57577_TGAC_v2_gene28054, Tp57577_TGAC_v2_gene7527, Tp57577_TGAC_v2_gene30168, Tp57577_TGAC_v2_gene8554, Tp57577_TGAC_v2_gene3939, Tp57577_TGAC_v2_gene19188, Tp57577_TGAC_v2_gene18402, Tp57577_TGAC_v2_gene14467, Tp57577_TGAC_v2_gene34461, Tp57577_TGAC_v2_gene12682, Tp57577_TGAC_v2_gene33825, Tp57577_TGAC_v2_gene11509, Tp57577_TGAC_v2_gene17135, Tp57577_TGAC_v2_gene8810, Tp57577_TGAC_v2_gene6340, Tp57577_TGAC_v2_gene19723,
Tp57577_TGAC_v2_gene28670, Tp57577_TGAC_v2_gene19696, Tp57577_TGAC_v2_gene28055, Tp57577_TGAC_v2_gene3856, Tp57577_TGAC_v2_gene23684, Tp57577_TGAC_v2_gene25908, Tp57577_TGAC_v2_gene3116, Tp57577_TGAC_v2_gene35711, Tp57577_TGAC_v2_gene12921, Tp57577_TGAC_v2_gene3819, Tp57577_TGAC_v2_gene9822, Tp57577_TGAC_v2_gene6518, Tp57577_TGAC_v2_gene34729, Tp57577_TGAC_v2_gene12658, Tp57577_TGAC_v2_gene12293, Tp57577_TGAC_v2_gene2991, Tp57577_TGAC_v2_gene19906, Tp57577_TGAC_v2_gene14809, Tp57577_TGAC_v2_gene38235, Tp57577_TGAC_v2_gene8244, Tp57577_TGAC_v2_gene24698, Tp57577_TGAC_v2_gene32886, Tp57577_TGAC_v2_gene18651, Tp57577_TGAC_v2_gene22052, Tp57577_TGAC_v2_gene9229,
Tp57577_TGAC_v2_gene15296, Tp57577_TGAC_v2_gene16953, Tp57577_TGAC_v2_gene2596, Tp57577_TGAC_v2_gene14067, Tp57577_TGAC_v2_gene8759, Tp57577_TGAC_v2_gene32740, Tp57577_TGAC_v2_gene14517, Tp57577_TGAC_v2_gene11302, Tp57577_TGAC_v2_gene22434, Tp57577_TGAC_v2_gene39955, Tp57577_TGAC_v2_gene19410, Tp57577_TGAC_v2_gene33044, Tp57577_TGAC_v2_gene29729, Tp57577_TGAC_v2_gene40355, Tp57577_TGAC_v2_gene23073, Tp57577_TGAC_v2_gene15839, Tp57577_TGAC_v2_gene19071, Tp57577_TGAC_v2_gene21604, Tp57577_TGAC_v2_gene3555, Tp57577_TGAC_v2_gene8766, Tp57577_TGAC_v2_gene26671, Tp57577_TGAC_v2_gene30477, Tp57577_TGAC_v2_gene27192, Tp57577_TGAC_v2_gene28305, Tp57577_TGAC_v2_gene22163,
DnaJ, Tp57577_TGAC_v2_gene10979, Tp57577_TGAC_v2_gene10074, Tp57577_TGAC_v2_gene24734, Tp57577_TGAC_v2_gene4041, Tp57577_TGAC_v2_gene19129, Tp57577_TGAC_v2_gene7082, Tp57577_TGAC_v2_gene34892, Tp57577_TGAC_v2_gene14068, Tp57577_TGAC_v2_gene24104, Tp57577_TGAC_v2_gene25230, Tp57577_TGAC_v2_gene29889, Tp57577_TGAC_v2_gene26410, Tp57577_TGAC_v2_gene28277, Tp57577_TGAC_v2_gene11357, Tp57577_TGAC_v2_gene6344, Tp57577_TGAC_v2_gene27224, Tp57577_TGAC_v2_gene27000, Tp57577_TGAC_v2_gene35637, Tp57577_TGAC_v2_gene38728, Tp57577_TGAC_v2_gene13204, Tp57577_TGAC_v2_gene29544, Tp57577_TGAC_v2_gene11199, Tp57577_TGAC_v2_gene4880, Tp57577_TGAC_v2_gene1077,
Tp57577_TGAC_v2_gene16926, Tp57577_TGAC_v2_gene23529, Tp57577_TGAC_v2_gene31455, Tp57577_TGAC_v2_gene3410, Tp57577_TGAC_v2_gene2287, Tp57577_TGAC_v2_gene30756, Tp57577_TGAC_v2_gene18304, Tp57577_TGAC_v2_gene37042, Tp57577_TGAC_v2_gene5200, Tp57577_TGAC_v2_gene18194, Tp57577_TGAC_v2_gene24903, Tp57577_TGAC_v2_gene6286, Tp57577_TGAC_v2_gene31978, Tp57577_TGAC_v2_gene29333, Tp57577_TGAC_v2_gene15696, Tp57577_TGAC_v2_gene11560, Tp57577_TGAC_v2_gene40153, Tp57577_TGAC_v2_gene30478, Tp57577_TGAC_v2_gene38755, Tp57577_TGAC_v2_gene27844, Tp57577_TGAC_v2_gene31358, Tp57577_TGAC_v2_gene16044, Tp57577_TGAC_v2_gene447, Tp57577_TGAC_v2_gene22500, Tp57577_TGAC_v2_gene14293,
Tp57577_TGAC_v2_gene15629, Tp57577_TGAC_v2_gene14308, Tp57577_TGAC_v2_gene40159, Tp57577_TGAC_v2_gene30572, Tp57577_TGAC_v2_gene304, Tp57577_TGAC_v2_gene14718, Tp57577_TGAC_v2_gene24590, Tp57577_TGAC_v2_gene11612, Tp57577_TGAC_v2_gene6014, Tp57577_TGAC_v2_gene8980, Tp57577_TGAC_v2_gene26555, Tp57577_TGAC_v2_gene18037, Tp57577_TGAC_v2_gene2874, Tp57577_TGAC_v2_gene30646, Tp57577_TGAC_v2_gene5724, Tp57577_TGAC_v2_gene36909, Tp57577_TGAC_v2_gene25236, Tp57577_TGAC_v2_gene31155, Tp57577_TGAC_v2_gene37818, Tp57577_TGAC_v2_gene24839, Tp57577_TGAC_v2_gene7007, Tp57577_TGAC_v2_gene7474, Tp57577_TGAC_v2_gene28056, Tp57577_TGAC_v2_gene12944, Tp57577_TGAC_v2_gene4530,
Tp57577_TGAC_v2_gene35587, Tp57577_TGAC_v2_gene4153, Tp57577_TGAC_v2_gene18512, Tp57577_TGAC_v2_gene26912, Tp57577_TGAC_v2_gene14889, Tp57577_TGAC_v2_gene14988, Tp57577_TGAC_v2_gene17664, Tp57577_TGAC_v2_gene2329, Tp57577_TGAC_v2_gene38538, Tp57577_TGAC_v2_gene4812, Tp57577_TGAC_v2_gene3331, Tp57577_TGAC_v2_gene18589, Tp57577_TGAC_v2_gene20214, Tp57577_TGAC_v2_gene33401, Tp57577_TGAC_v2_gene22528, Tp57577_TGAC_v2_gene3217, Tp57577_TGAC_v2_gene13163, Tp57577_TGAC_v2_gene4031, Tp57577_TGAC_v2_gene11093, Tp57577_TGAC_v2_gene7542, Tp57577_TGAC_v2_gene29823, Tp57577_TGAC_v2_gene7820, Tp57577_TGAC_v2_gene5521, Tp57577_TGAC_v2_gene38680, Tp57577_TGAC_v2_gene17622,
Tp57577_TGAC_v2_gene17709, Tp57577_TGAC_v2_gene22297, Tp57577_TGAC_v2_gene15102, Tp57577_TGAC_v2_gene14209, Tp57577_TGAC_v2_gene37240, Tp57577_TGAC_v2_gene32713, Tp57577_TGAC_v2_gene11874, Tp57577_TGAC_v2_gene14583, Tp57577_TGAC_v2_gene16612, Tp57577_TGAC_v2_gene26045, Tp57577_TGAC_v2_gene29857, Tp57577_TGAC_v2_gene16473, Tp57577_TGAC_v2_gene13607, Tp57577_TGAC_v2_gene18709, Tp57577_TGAC_v2_gene6540, Tp57577_TGAC_v2_gene667, Tp57577_TGAC_v2_gene38102, Tp57577_TGAC_v2_gene2801, Tp57577_TGAC_v2_gene9610, Tp57577_TGAC_v2_gene30226, Tp57577_TGAC_v2_gene27245, Tp57577_TGAC_v2_gene23283, Tp57577_TGAC_v2_gene24869, Tp57577_TGAC_v2_gene5103, Tp57577_TGAC_v2_gene9680,
Tp57577_TGAC_v2_gene2835, Tp57577_TGAC_v2_gene6960, Tp57577_TGAC_v2_gene11782, Tp57577_TGAC_v2_gene37944, Tp57577_TGAC_v2_gene11597, Tp57577_TGAC_v2_gene6374, Tp57577_TGAC_v2_gene21255, Tp57577_TGAC_v2_gene17576, Tp57577_TGAC_v2_gene17095, Tp57577_TGAC_v2_gene16213, Tp57577_TGAC_v2_gene38024, Tp57577_TGAC_v2_gene17885, Tp57577_TGAC_v2_gene32743, Tp57577_TGAC_v2_gene26263, Tp57577_TGAC_v2_gene38581, Tp57577_TGAC_v2_gene14347, Tp57577_TGAC_v2_gene21079, Tp57577_TGAC_v2_gene11775, Tp57577_TGAC_v2_gene13016, Tp57577_TGAC_v2_gene34047, Tp57577_TGAC_v2_gene13044, Tp57577_TGAC_v2_gene6158, Tp57577_TGAC_v2_gene40409, Tp57577_TGAC_v2_gene31423, Tp57577_TGAC_v2_gene34215,
Tp57577_TGAC_v2_gene11963, Tp57577_TGAC_v2_gene23965, Tp57577_TGAC_v2_gene21682, Tp57577_TGAC_v2_gene30642, Tp57577_TGAC_v2_gene3268, Tp57577_TGAC_v2_gene37148, Tp57577_TGAC_v2_gene37993, Tp57577_TGAC_v2_gene35264, Tp57577_TGAC_v2_gene8953, Tp57577_TGAC_v2_gene22997, Tp57577_TGAC_v2_gene3544, Tp57577_TGAC_v2_gene15859, Tp57577_TGAC_v2_gene13559, Tp57577_TGAC_v2_gene4835, Tp57577_TGAC_v2_gene29027, Tp57577_TGAC_v2_gene2756, Tp57577_TGAC_v2_gene29178, Tp57577_TGAC_v2_gene1420, Tp57577_TGAC_v2_gene9344, Tp57577_TGAC_v2_gene8547, Tp57577_TGAC_v2_gene3374, Tp57577_TGAC_v2_gene1736, Tp57577_TGAC_v2_gene843, Tp57577_TGAC_v2_gene39885, Tp57577_TGAC_v2_gene39010,
Tp57577_TGAC_v2_gene5805, Tp57577_TGAC_v2_gene16011, Tp57577_TGAC_v2_gene39384, Tp57577_TGAC_v2_gene25713, Tp57577_TGAC_v2_gene30491, Tp57577_TGAC_v2_gene33750, Tp57577_TGAC_v2_gene39238, Tp57577_TGAC_v2_gene39029, Tp57577_TGAC_v2_gene33129, Tp57577_TGAC_v2_gene33411, Tp57577_TGAC_v2_gene8203, Tp57577_TGAC_v2_gene35828, Tp57577_TGAC_v2_gene13524, Tp57577_TGAC_v2_gene2906, Tp57577_TGAC_v2_gene4250, Tp57577_TGAC_v2_gene8237, Tp57577_TGAC_v2_gene23480, Tp57577_TGAC_v2_gene3316, Tp57577_TGAC_v2_gene39176, Tp57577_TGAC_v2_gene1159, Tp57577_TGAC_v2_gene15653, Tp57577_TGAC_v2_gene21733, Tp57577_TGAC_v2_gene8477, Tp57577_TGAC_v2_gene25483, Tp57577_TGAC_v2_gene3385,
Tp57577_TGAC_v2_gene2108, Tp57577_TGAC_v2_gene6146, Tp57577_TGAC_v2_gene24226, Tp57577_TGAC_v2_gene19114, Tp57577_TGAC_v2_gene6237, Tp57577_TGAC_v2_gene27728, Tp57577_TGAC_v2_gene15894, Tp57577_TGAC_v2_gene22875, Tp57577_TGAC_v2_gene14883, Tp57577_TGAC_v2_gene184, Tp57577_TGAC_v2_gene13546, Tp57577_TGAC_v2_gene15335, Tp57577_TGAC_v2_gene38508, Tp57577_TGAC_v2_gene39092, Tp57577_TGAC_v2_gene30017, Tp57577_TGAC_v2_gene19303, Tp57577_TGAC_v2_gene21816, Tp57577_TGAC_v2_gene35761, Tp57577_TGAC_v2_gene34902, Tp57577_TGAC_v2_gene24360, Tp57577_TGAC_v2_gene39335, Tp57577_TGAC_v2_gene21686, Tp57577_TGAC_v2_gene13480, Tp57577_TGAC_v2_gene13886, Tp57577_TGAC_v2_gene5665,
Tp57577_TGAC_v2_gene18483, Tp57577_TGAC_v2_gene39033, Tp57577_TGAC_v2_gene13593, Tp57577_TGAC_v2_gene7965, Tp57577_TGAC_v2_gene7215, Tp57577_TGAC_v2_gene17552, Tp57577_TGAC_v2_gene25057, Tp57577_TGAC_v2_gene9157, Tp57577_TGAC_v2_gene31542, Tp57577_TGAC_v2_gene33152, Tp57577_TGAC_v2_gene35408, Tp57577_TGAC_v2_gene22399, Tp57577_TGAC_v2_gene22667, Tp57577_TGAC_v2_gene20645, Tp57577_TGAC_v2_gene36442, Tp57577_TGAC_v2_gene38467, Tp57577_TGAC_v2_gene33544, Tp57577_TGAC_v2_gene114, Tp57577_TGAC_v2_gene13535, Tp57577_TGAC_v2_gene16850, Tp57577_TGAC_v2_gene14019, Tp57577_TGAC_v2_gene16842, Tp57577_TGAC_v2_gene12542, Tp57577_TGAC_v2_gene8327, Tp57577_TGAC_v2_gene19750,
Tp57577_TGAC_v2_gene38014, Tp57577_TGAC_v2_gene20764, Tp57577_TGAC_v2_gene4476, Tp57577_TGAC_v2_gene39662, Tp57577_TGAC_v2_gene8661, Tp57577_TGAC_v2_gene18502, Tp57577_TGAC_v2_gene31971, Tp57577_TGAC_v2_gene9282, Tp57577_TGAC_v2_gene19635, Tp57577_TGAC_v2_gene31389, Tp57577_TGAC_v2_gene22383, Tp57577_TGAC_v2_gene12747, Tp57577_TGAC_v2_gene28292, Tp57577_TGAC_v2_gene9538, Tp57577_TGAC_v2_gene21779, Tp57577_TGAC_v2_gene3157, Tp57577_TGAC_v2_gene19007, Tp57577_TGAC_v2_gene35046, Tp57577_TGAC_v2_gene28559, Tp57577_TGAC_v2_gene37751, Tp57577_TGAC_v2_gene30647, Tp57577_TGAC_v2_gene34477, Tp57577_TGAC_v2_gene8399, Tp57577_TGAC_v2_gene13702, Tp57577_TGAC_v2_gene3303,
Tp57577_TGAC_v2_gene18823, Tp57577_TGAC_v2_gene20939, Tp57577_TGAC_v2_gene34813, Tp57577_TGAC_v2_gene34661, Tp57577_TGAC_v2_gene3885, Tp57577_TGAC_v2_gene37847, Tp57577_TGAC_v2_gene7843, Tp57577_TGAC_v2_gene29714, Tp57577_TGAC_v2_gene35172, Tp57577_TGAC_v2_gene8034, Tp57577_TGAC_v2_gene37293, Tp57577_TGAC_v2_gene36727, Tp57577_TGAC_v2_gene15444, Tp57577_TGAC_v2_gene10323, Tp57577_TGAC_v2_gene30898, Tp57577_TGAC_v2_gene24739, Tp57577_TGAC_v2_gene176, Tp57577_TGAC_v2_gene10941, Tp57577_TGAC_v2_gene10653, Tp57577_TGAC_v2_gene32095, Tp57577_TGAC_v2_gene15013, Tp57577_TGAC_v2_gene6897, Tp57577_TGAC_v2_gene11037, Tp57577_TGAC_v2_gene7210, Tp57577_TGAC_v2_gene28500,
Tp57577_TGAC_v2_gene39246, Tp57577_TGAC_v2_gene21731, Tp57577_TGAC_v2_gene32319, Tp57577_TGAC_v2_gene23354, Tp57577_TGAC_v2_gene15679, Tp57577_TGAC_v2_gene38199, Tp57577_TGAC_v2_gene31655, Tp57577_TGAC_v2_gene5109, Tp57577_TGAC_v2_gene12440, Tp57577_TGAC_v2_gene14608, Tp57577_TGAC_v2_gene27549, Tp57577_TGAC_v2_gene25352, Tp57577_TGAC_v2_gene16961, Tp57577_TGAC_v2_gene2660, Tp57577_TGAC_v2_gene6126, Tp57577_TGAC_v2_gene13477, Tp57577_TGAC_v2_gene23324, Tp57577_TGAC_v2_gene37422, Tp57577_TGAC_v2_gene25769, Tp57577_TGAC_v2_gene15062, Tp57577_TGAC_v2_gene10704, Tp57577_TGAC_v2_gene30311, Tp57577_TGAC_v2_gene209, Tp57577_TGAC_v2_gene40061, Tp57577_TGAC_v2_gene23443,
Tp57577_TGAC_v2_gene31675, Tp57577_TGAC_v2_gene2478, Tp57577_TGAC_v2_gene6933, Tp57577_TGAC_v2_gene31130, Tp57577_TGAC_v2_gene31301, Tp57577_TGAC_v2_gene22980, Tp57577_TGAC_v2_gene7287, Tp57577_TGAC_v2_gene25856, Tp57577_TGAC_v2_gene39206, Tp57577_TGAC_v2_gene22258, Tp57577_TGAC_v2_gene10579, Tp57577_TGAC_v2_gene21342, Tp57577_TGAC_v2_gene33669, Tp57577_TGAC_v2_gene16745, Tp57577_TGAC_v2_gene13426, Tp57577_TGAC_v2_gene35139, Tp57577_TGAC_v2_gene26525, Tp57577_TGAC_v2_gene33783, Tp57577_TGAC_v2_gene28873, Tp57577_TGAC_v2_gene12920, Tp57577_TGAC_v2_gene15150, Tp57577_TGAC_v2_gene20704, Tp57577_TGAC_v2_gene32727, Tp57577_TGAC_v2_gene22927, Tp57577_TGAC_v2_gene21390,
Tp57577_TGAC_v2_gene28150, Tp57577_TGAC_v2_gene7819, Tp57577_TGAC_v2_gene5635, Tp57577_TGAC_v2_gene21313, Tp57577_TGAC_v2_gene5792, Tp57577_TGAC_v2_gene13009, Tp57577_TGAC_v2_gene15334, Tp57577_TGAC_v2_gene30514, Tp57577_TGAC_v2_gene25360, Tp57577_TGAC_v2_gene35980, Tp57577_TGAC_v2_gene33079, Tp57577_TGAC_v2_gene14064, Tp57577_TGAC_v2_gene28033, Tp57577_TGAC_v2_gene947, Tp57577_TGAC_v2_gene16812, Tp57577_TGAC_v2_gene26256, Tp57577_TGAC_v2_gene26635, Tp57577_TGAC_v2_gene33398, Tp57577_TGAC_v2_gene21778, Tp57577_TGAC_v2_gene6781, Tp57577_TGAC_v2_gene6700, Tp57577_TGAC_v2_gene6599, Tp57577_TGAC_v2_gene8896, Tp57577_TGAC_v2_gene5203, Tp57577_TGAC_v2_gene11716,
Tp57577_TGAC_v2_gene28713, Tp57577_TGAC_v2_gene47, Tp57577_TGAC_v2_gene32904, Tp57577_TGAC_v2_gene30416, Tp57577_TGAC_v2_gene32639, Tp57577_TGAC_v2_gene8023, Tp57577_TGAC_v2_gene16169, Tp57577_TGAC_v2_gene12225, Tp57577_TGAC_v2_gene5259, Tp57577_TGAC_v2_gene18506, Tp57577_TGAC_v2_gene5889, Tp57577_TGAC_v2_gene23474, Tp57577_TGAC_v2_gene13164, Tp57577_TGAC_v2_gene5294, Tp57577_TGAC_v2_gene26025, Tp57577_TGAC_v2_gene6470, Tp57577_TGAC_v2_gene12033, Tp57577_TGAC_v2_gene25585, Tp57577_TGAC_v2_gene24942, Tp57577_TGAC_v2_gene20849, Tp57577_TGAC_v2_gene9255, Tp57577_TGAC_v2_gene11686, Tp57577_TGAC_v2_gene40089, Tp57577_TGAC_v2_gene24910, Tp57577_TGAC_v2_gene27254,
Tp57577_TGAC_v2_gene35265, Tp57577_TGAC_v2_gene8277, Tp57577_TGAC_v2_gene7548, Tp57577_TGAC_v2_gene35626, Tp57577_TGAC_v2_gene2993, Tp57577_TGAC_v2_gene15563, Tp57577_TGAC_v2_gene16076, Tp57577_TGAC_v2_gene85, Tp57577_TGAC_v2_gene5868, Tp57577_TGAC_v2_gene37715, Tp57577_TGAC_v2_gene27138, Tp57577_TGAC_v2_gene6947, Tp57577_TGAC_v2_gene37457, Tp57577_TGAC_v2_gene20549, Tp57577_TGAC_v2_gene30469, Tp57577_TGAC_v2_gene21621, Tp57577_TGAC_v2_gene1674, Tp57577_TGAC_v2_gene22570, Tp57577_TGAC_v2_gene38188, Tp57577_TGAC_v2_gene16232, Tp57577_TGAC_v2_gene30934, Tp57577_TGAC_v2_gene4865, Tp57577_TGAC_v2_gene3506, Tp57577_TGAC_v2_gene11858, Tp57577_TGAC_v2_gene35676,
Tp57577_TGAC_v2_gene20326, Tp57577_TGAC_v2_gene3755, Tp57577_TGAC_v2_gene29548, Tp57577_TGAC_v2_gene33194, Tp57577_TGAC_v2_gene3470, Tp57577_TGAC_v2_gene16038, Tp57577_TGAC_v2_gene10272, Tp57577_TGAC_v2_gene8658, Tp57577_TGAC_v2_gene11140, Tp57577_TGAC_v2_gene2924, Tp57577_TGAC_v2_gene24155, Tp57577_TGAC_v2_gene11798, Tp57577_TGAC_v2_gene37517, Tp57577_TGAC_v2_gene1986, Tp57577_TGAC_v2_gene2004, Tp57577_TGAC_v2_gene22823, Tp57577_TGAC_v2_gene14406, Tp57577_TGAC_v2_gene23252, Tp57577_TGAC_v2_gene7744, Tp57577_TGAC_v2_gene18492, Tp57577_TGAC_v2_gene17603, Tp57577_TGAC_v2_gene30077, Tp57577_TGAC_v2_gene26365, Tp57577_TGAC_v2_gene37158, Tp57577_TGAC_v2_gene31565,
Tp57577_TGAC_v2_gene2751, Tp57577_TGAC_v2_gene38884, Tp57577_TGAC_v2_gene15705, Tp57577_TGAC_v2_gene6523, Tp57577_TGAC_v2_gene39412, Tp57577_TGAC_v2_gene25588, Tp57577_TGAC_v2_gene12204, Tp57577_TGAC_v2_gene15175, Tp57577_TGAC_v2_gene10256, Tp57577_TGAC_v2_gene24816, Tp57577_TGAC_v2_gene21582, Tp57577_TGAC_v2_gene26316, Tp57577_TGAC_v2_gene25978, Tp57577_TGAC_v2_gene21653, Tp57577_TGAC_v2_gene8255, Tp57577_TGAC_v2_gene20703, Tp57577_TGAC_v2_gene1029, Tp57577_TGAC_v2_gene748, Tp57577_TGAC_v2_gene7509, Tp57577_TGAC_v2_gene10712, Tp57577_TGAC_v2_gene39647, Tp57577_TGAC_v2_gene24467, Tp57577_TGAC_v2_gene36396, Tp57577_TGAC_v2_gene40167, Tp57577_TGAC_v2_gene35731,
Tp57577_TGAC_v2_gene12404, Tp57577_TGAC_v2_gene1859, Tp57577_TGAC_v2_gene39407, Tp57577_TGAC_v2_gene32960, Tp57577_TGAC_v2_gene8931, Tp57577_TGAC_v2_gene21159, Tp57577_TGAC_v2_gene12786, Tp57577_TGAC_v2_gene6080, Tp57577_TGAC_v2_gene17874, Tp57577_TGAC_v2_gene4148, Tp57577_TGAC_v2_gene3757, Tp57577_TGAC_v2_gene14576, Tp57577_TGAC_v2_gene3164, Tp57577_TGAC_v2_gene27773, Tp57577_TGAC_v2_gene37352, Tp57577_TGAC_v2_gene22675, Tp57577_TGAC_v2_gene18098, Tp57577_TGAC_v2_gene22049, Tp57577_TGAC_v2_gene26778, Tp57577_TGAC_v2_gene15454, Tp57577_TGAC_v2_gene28241, Tp57577_TGAC_v2_gene37789, Tp57577_TGAC_v2_gene9357, Tp57577_TGAC_v2_gene8787, Tp57577_TGAC_v2_gene33885,
Tp57577_TGAC_v2_gene6411, Tp57577_TGAC_v2_gene14437, Tp57577_TGAC_v2_gene28081, Tp57577_TGAC_v2_gene33270, Tp57577_TGAC_v2_gene29791, Tp57577_TGAC_v2_gene10354, Tp57577_TGAC_v2_gene4836, Tp57577_TGAC_v2_gene10604, Tp57577_TGAC_v2_gene1917, Tp57577_TGAC_v2_gene32294, Tp57577_TGAC_v2_gene5477, Tp57577_TGAC_v2_gene12636, Tp57577_TGAC_v2_gene21208, Tp57577_TGAC_v2_gene31904, Tp57577_TGAC_v2_gene20628, Tp57577_TGAC_v2_gene16399, Tp57577_TGAC_v2_gene9534, Tp57577_TGAC_v2_gene34757, Tp57577_TGAC_v2_gene39923, Tp57577_TGAC_v2_gene28562, Tp57577_TGAC_v2_gene6544, Tp57577_TGAC_v2_gene31745, Tp57577_TGAC_v2_gene14596, Tp57577_TGAC_v2_gene8059, Tp57577_TGAC_v2_gene11323,
Tp57577_TGAC_v2_gene12142, Tp57577_TGAC_v2_gene20166, Tp57577_TGAC_v2_gene11938, Tp57577_TGAC_v2_gene11742, Tp57577_TGAC_v2_gene19174, Tp57577_TGAC_v2_gene17716, Tp57577_TGAC_v2_gene25203, Tp57577_TGAC_v2_gene2026, Tp57577_TGAC_v2_gene25790, Tp57577_TGAC_v2_gene3853, Tp57577_TGAC_v2_gene31490, Tp57577_TGAC_v2_gene34881, Tp57577_TGAC_v2_gene750, Tp57577_TGAC_v2_gene14563, Tp57577_TGAC_v2_gene23017, Tp57577_TGAC_v2_gene12403, Tp57577_TGAC_v2_gene5456, Tp57577_TGAC_v2_gene39950, Tp57577_TGAC_v2_gene21357, Tp57577_TGAC_v2_gene36918, Tp57577_TGAC_v2_gene3399, Tp57577_TGAC_v2_gene11124, Tp57577_TGAC_v2_gene34358, Tp57577_TGAC_v2_gene4550, Tp57577_TGAC_v2_gene11084,
Tp57577_TGAC_v2_gene27128, Tp57577_TGAC_v2_gene5170, Tp57577_TGAC_v2_gene4448, Tp57577_TGAC_v2_gene681, Tp57577_TGAC_v2_gene22323, Tp57577_TGAC_v2_gene8543, Tp57577_TGAC_v2_gene26318, Tp57577_TGAC_v2_gene37, Tp57577_TGAC_v2_gene27902, Tp57577_TGAC_v2_gene2376, Tp57577_TGAC_v2_gene40435, Tp57577_TGAC_v2_gene38627, Tp57577_TGAC_v2_gene9800, Tp57577_TGAC_v2_gene16923, Tp57577_TGAC_v2_gene14636, Tp57577_TGAC_v2_gene31010, Tp57577_TGAC_v2_gene31390, Tp57577_TGAC_v2_gene16087, Tp57577_TGAC_v2_gene16332, Tp57577_TGAC_v2_gene4904, Tp57577_TGAC_v2_gene558, Tp57577_TGAC_v2_gene21565, Tp57577_TGAC_v2_gene37636, Tp57577_TGAC_v2_gene17765, Tp57577_TGAC_v2_gene12815,
Tp57577_TGAC_v2_gene36176, Tp57577_TGAC_v2_gene25051, Tp57577_TGAC_v2_gene33677, Tp57577_TGAC_v2_gene14361, Tp57577_TGAC_v2_gene3669, Tp57577_TGAC_v2_gene9518, Tp57577_TGAC_v2_gene22845, Tp57577_TGAC_v2_gene35450, Tp57577_TGAC_v2_gene26144, Tp57577_TGAC_v2_gene38954, Tp57577_TGAC_v2_gene15081, Tp57577_TGAC_v2_gene19832, Tp57577_TGAC_v2_gene15347, Tp57577_TGAC_v2_gene31712, Tp57577_TGAC_v2_gene3168, Tp57577_TGAC_v2_gene33537, Tp57577_TGAC_v2_gene21026, Tp57577_TGAC_v2_gene28166, Tp57577_TGAC_v2_gene39181, Tp57577_TGAC_v2_gene5821, Tp57577_TGAC_v2_gene22913, Tp57577_TGAC_v2_gene32312, Tp57577_TGAC_v2_gene39858, Tp57577_TGAC_v2_gene32661, Tp57577_TGAC_v2_gene15475,
Tp57577_TGAC_v2_gene4408, Tp57577_TGAC_v2_gene17421, Tp57577_TGAC_v2_gene6815, Tp57577_TGAC_v2_gene24371, Tp57577_TGAC_v2_gene4712, Tp57577_TGAC_v2_gene6972, Tp57577_TGAC_v2_gene34382, Tp57577_TGAC_v2_gene23214, Tp57577_TGAC_v2_gene16211, Tp57577_TGAC_v2_gene33705, Tp57577_TGAC_v2_gene31925, Tp57577_TGAC_v2_gene6581, Tp57577_TGAC_v2_gene19238, Tp57577_TGAC_v2_gene21628, Tp57577_TGAC_v2_gene38497, Tp57577_TGAC_v2_gene5398, Tp57577_TGAC_v2_gene37638, Tp57577_TGAC_v2_gene11179, Tp57577_TGAC_v2_gene5938, Tp57577_TGAC_v2_gene27083, Tp57577_TGAC_v2_gene37973, Tp57577_TGAC_v2_gene33952, Tp57577_TGAC_v2_gene14590, Tp57577_TGAC_v2_gene4802, Tp57577_TGAC_v2_gene31303,
Tp57577_TGAC_v2_gene2375, Tp57577_TGAC_v2_gene26304, Tp57577_TGAC_v2_gene4887, Tp57577_TGAC_v2_gene21310, Tp57577_TGAC_v2_gene32697, Tp57577_TGAC_v2_gene32249, Tp57577_TGAC_v2_gene12343, Tp57577_TGAC_v2_gene17897, Tp57577_TGAC_v2_gene35786, Tp57577_TGAC_v2_gene4035, Tp57577_TGAC_v2_gene31800, Tp57577_TGAC_v2_gene5492, Tp57577_TGAC_v2_gene40238, Tp57577_TGAC_v2_gene31835, Tp57577_TGAC_v2_gene26493, Tp57577_TGAC_v2_gene9935, Tp57577_TGAC_v2_gene2599, Tp57577_TGAC_v2_gene6660, Tp57577_TGAC_v2_gene4078, Tp57577_TGAC_v2_gene24379, Tp57577_TGAC_v2_gene23695, Tp57577_TGAC_v2_gene33315, Tp57577_TGAC_v2_gene34797, Tp57577_TGAC_v2_gene31953, Tp57577_TGAC_v2_gene8471,
Tp57577_TGAC_v2_gene27173, Tp57577_TGAC_v2_gene31220, Tp57577_TGAC_v2_gene33799, Tp57577_TGAC_v2_gene21902, Tp57577_TGAC_v2_gene33658, Tp57577_TGAC_v2_gene1344, Tp57577_TGAC_v2_gene11353, Tp57577_TGAC_v2_gene27808, Tp57577_TGAC_v2_gene3894, Tp57577_TGAC_v2_gene36360, Tp57577_TGAC_v2_gene14853, Tp57577_TGAC_v2_gene38733, Tp57577_TGAC_v2_gene11300, Tp57577_TGAC_v2_gene14228, Tp57577_TGAC_v2_gene32194, Tp57577_TGAC_v2_gene31026, Tp57577_TGAC_v2_gene5426, Tp57577_TGAC_v2_gene17996, Tp57577_TGAC_v2_gene5345, Tp57577_TGAC_v2_gene7753, Tp57577_TGAC_v2_gene19780, Tp57577_TGAC_v2_gene24249, Tp57577_TGAC_v2_gene16481, Tp57577_TGAC_v2_gene7308, Tp57577_TGAC_v2_gene18622,
Tp57577_TGAC_v2_gene17419, Tp57577_TGAC_v2_gene14152, Tp57577_TGAC_v2_gene5143, Tp57577_TGAC_v2_gene25787, Tp57577_TGAC_v2_gene4972, Tp57577_TGAC_v2_gene19435, Tp57577_TGAC_v2_gene10127, Tp57577_TGAC_v2_gene6760, Tp57577_TGAC_v2_gene14858, Tp57577_TGAC_v2_gene39448, Tp57577_TGAC_v2_gene19952, Tp57577_TGAC_v2_gene39254, Tp57577_TGAC_v2_gene8283, Tp57577_TGAC_v2_gene10740, Tp57577_TGAC_v2_gene26430, Tp57577_TGAC_v2_gene8773, Tp57577_TGAC_v2_gene15752, Tp57577_TGAC_v2_gene9508, Tp57577_TGAC_v2_gene11138, Tp57577_TGAC_v2_gene24491, Tp57577_TGAC_v2_gene5849, Tp57577_TGAC_v2_gene17231

Regulon: Tp57577_TGAC_v2_gene18212 targets
